# Calcium signaling pathway - Moschus berezovskii (Chinese forest musk deer)
KEGG pathway mbez04020
Organism: Moschus berezovskii (Chinese forest musk deer) (Eukaryotes > Animals > Mammals > Artiodactyla)
The steps and any description are KEGG's general ones. This genome's genes are matched to them by orthology.
Class: Environmental Information Processing > Signal transduction

Interactions and regulation (reference wiring, genes placed by orthology):
  Key: -> activation, -| inhibition, => induced expression, =| repressed expression, --- binding, -+- dissociation, ..> indirect effect, -/- lost interaction, ... state change.
  SLC8A1/SLC8A2/SLC8A3 is linked to Sodium cation and Calcium cation (relation type not given)
  Calcium cation is linked to PLCD4/PLCD3/PLCD1 and MCU (relation type not given)
  PLCD4/PLCD3/PLCD1 is linked to ITPR1/ITPR2/ITPR3 via D-myo-Inositol 1,4,5-trisphosphate
  PLCD4/PLCD3/PLCD1 is linked to PRKCA/PRKCB/PRKCG via Diacylglycerol
  ITPR1/ITPR2/ITPR3 is linked to Calcium cation (relation type not given)
  PRKCA/PRKCB/PRKCG is linked to Calcium cation (relation type not given)
  CHRM1 group (CHRM1, CHRM3, ADRB1, ADRB2, ADRB3, DRD1, HRH2, HTR4, HTR5A, HTR6, HTR7, ADORA2A, ADORA2B, DRD5, 129562455 [CHRM5], 129563413 [CHRM5], 129538489 [HTR5]) -> GNAS/GNAL/129561531 [GNAS]
  GNAS/GNAL/129561531 [GNAS] -> ADCY1 group (ADCY1, ADCY2, ADCY3, ADCY4, ADCY7, ADCY8, ADCY9)
  ADCY1 group is linked to PRKACB/PRKACA via 3',5'-Cyclic AMP
  ATP2B1 group (ATP2B1, ATP2B2, ATP2B4, ATP2B3) is linked to Calcium cation (relation type not given)
  STIM1/STIM2 -> ORAI1 group (ORAI1, ORAI2, ORAI3, 129534887 [ORAI2])
  ORAI1 group is linked to Calcium cation (relation type not given)
  ARLN -| ATP2A3/ATP2A2/ATP2A1
  ATP2A3/ATP2A2/ATP2A1 is linked to Calcium cation (relation type not given)
  The complex of VDAC1 group (VDAC1, VDAC2, VDAC3, 129560157 [VDAC3], 129562882 [VDAC3]) + PPIF + SLC25A5 group (SLC25A5, SLC25A31, SLC25A4, SLC25A6) is linked to Calcium cation (relation type not given)
  TNNC1/TNNC2 is linked to Calcium cation (relation type not given)
  CACNA1C group (CACNA1C, CACNA1D, CACNA1F, CACNA1S) is linked to Calcium cation (relation type not given)
  CACNA1C group -> RYR1/RYR2/RYR3
  RYR1/RYR2/RYR3 is linked to Calcium cation (relation type not given)
  CACNA1A/CACNA1B/CACNA1E is linked to Calcium cation (relation type not given)
  CACNA1G/CACNA1H/CACNA1I is linked to Calcium cation (relation type not given)
  CHRNA7 group (CHRNA7, GRIN1, GRIN2A, GRIN2B, GRIN2C, GRIN2D, GRIN3B, P2RX2, P2RX3, P2RX4, P2RX5, P2RX6, P2RX7) is linked to Calcium cation (relation type not given)
  HRC --- TRDN
  HRC --- ATP2A3/ATP2A2/ATP2A1
  PHKG2 group (PHKG2, PHKG1, PHKA2, PHKA1, PHKB) --- CALM2 group (CALM2, CALM3, CALML6, CALM1, CALML4, 129550549 [CALM], 129551800 [CALM], 129554732 [CALM], 129555444 [CALM], 129562351 [CALM], 129563274 [CALM], 129563997 [CALM], 129564337 [CALM])
  CALM2 group -> MYLK group (MYLK, MYLK4, MYLK3, MYLK2); PDE1B/PDE1A/PDE1C; ADCY1/ADCY3/ADCY8
  CALM2 group is linked to Calcium cation (relation type not given)
  CALM2 group --- NOS1/NOS2/NOS3
  PPP3CB group (PPP3CB, PPP3CC, PPP3CA, PPP3R1) --- CALM2 group
  PPP3CB group -> NFATC1 group (NFATC1, NFATC2, NFATC3, NFATC4); TFEB (dephosphorylation)
  CAMK1 group (CAMK1, CAMK1G, CAMK1D, CAMK2B, CAMK2G, CAMK2A, CAMK2D, CAMK4) --- CALM2 group
  EGF group (EGF, TGFA, PDGFA, PDGFB, PDGFC, PDGFD, FGF1, FGF2, FGF16, FGF6, FGF3, FGF4, FGF20, FGF18, FGF10, FGF8, FGF9, FGF17, FGF22, FGF5, FGF7, FGF19, FGF21, FGF23, VEGFA, VEGFB, VEGFC, VEGFD, NGF, HGF, MST1, GDNF) -> EGFR group (EGFR, ERBB2, ERBB3, ERBB4, PDGFRA, PDGFRB, FGFR1, FGFR2, FGFR3, FGFR4, FLT1, FLT4, KDR, NTRK1, NTRK2, NTRK3, MET, MST1R, RET)
  EGFR group -> PLCG1/PLCG2
  PLCG1/PLCG2 is linked to ITPR1/ITPR2/ITPR3 via D-myo-Inositol 1,4,5-trisphosphate
  PLCG1/PLCG2 is linked to PRKCA/PRKCB/PRKCG via Diacylglycerol
  F2R group (F2R, BDKRB2, CHRM1, CHRM2, CHRM3, ADRA1A, ADRA1B, ADRA1D, HRH1, HTR2C, HTR2B, HTR2A, AGTR1, GRPR, CCKAR, CCKBR, CXCR4, EDNRA, NTSR1, TACR1, TACR2, TACR3, AVPR1A, AVPR1B, OXTR, LHCGR, PTGER1, PTGER3, PTGFR, TBXA2R, PTAFR, LTB4R2, CYSLTR1, CYSLTR2, GRM1, GRM5) -> GNAQ group (GNAQ, GNA11, GNA14, GNA15)
  GNAQ group -> PLCB3 group (PLCB3, PLCB4, PLCB1, PLCB2)
  PLCB3 group is linked to ITPR1/ITPR2/ITPR3 via D-myo-Inositol 1,4,5-trisphosphate
  PLCB3 group is linked to PRKCA/PRKCB/PRKCG via Diacylglycerol
  PLCE1 is linked to ITPR1/ITPR2/ITPR3 via D-myo-Inositol 1,4,5-trisphosphate
  PLCE1 is linked to PRKCA/PRKCB/PRKCG via Diacylglycerol
  PLCE1 is linked to 3',5'-Cyclic AMP (relation type not given)
  PLCZ1 is linked to ITPR1/ITPR2/ITPR3 via D-myo-Inositol 1,4,5-trisphosphate
  PLCZ1 is linked to PRKCA/PRKCB/PRKCG via Diacylglycerol
  CASQ1/CASQ2 --- the complex of TRDN + ASPH + RYR1/RYR2/RYR3
  PTK2B is linked to Calcium cation (relation type not given)
  SPHK1/SPHK2 is linked to Sphingosine 1-phosphate (relation type not given)
  1-Phosphatidyl-1D-myo-inositol 3,5-bisphosphate is linked to TPCN1/TPCN2 and MCOLN1/MCOLN2/MCOLN3 (relation type not given)
  MCOLN1/MCOLN2/MCOLN3 is linked to Calcium cation (relation type not given)
  TPCN1/TPCN2 is linked to Calcium cation (relation type not given)
  ITPKC/ITPKB/ITPKA is linked to Calcium cation (relation type not given)

Genes:
  ASPH (129560430): aspartyl/asparaginyl beta-hydroxylase isoform X1 [K00476; EC 1.14.11.16]
  PHKG2 (129545540): phosphorylase b kinase gamma catalytic chain, liver/testis isoform [K00871; EC 2.7.11.19]
  PHKG1 (129545579): phosphorylase b kinase gamma catalytic chain, skeletal muscle/heart isoform [K00871; EC 2.7.11.19]
  MYLK (129536830): myosin light chain kinase, smooth muscle isoform X1 [K00907; EC 2.7.11.18]
  MYLK4 (129543225): myosin light chain kinase family member 4 isoform X1 [K00907; EC 2.7.11.18]
  MYLK3 (129547136): myosin light chain kinase 3 isoform X1 [K00907; EC 2.7.11.18]
  MYLK2 (129562134): myosin light chain kinase 2, skeletal/cardiac muscle [K00907; EC 2.7.11.18]
  ITPKC (129546795): inositol-trisphosphate 3-kinase C [K00911; EC 2.7.1.127]
  ITPKB (129551627): inositol-trisphosphate 3-kinase B [K00911; EC 2.7.1.127]
  ITPKA (129563237): inositol-trisphosphate 3-kinase A [K00911; EC 2.7.1.127]
  PLCG1 (129563552): 1-phosphatidylinositol 4,5-bisphosphate phosphodiesterase gamma-1 isoform X1 [K01116; EC 3.1.4.11]
  CALM2 (129539293): calmodulin-2 isoform X1 [K02183]
  CALM3 (129546635): calmodulin-3 [K02183]
  129550549: calmodulin-1-like [K02183]
  CALML6 (129550970): LOW QUALITY PROTEIN: calmodulin-like protein 6 [K02183]
  129551800: calmodulin-1-like [K02183]
  129554732: uncharacterized protein LOC129554732 [K02183]
  129555444: calmodulin-like [K02183]
  129562351: calmodulin-1-like [K02183]
  CALM1 (129562550): calmodulin-1 isoform X1 [K02183]
  CALML4 (129562982): LOW QUALITY PROTEIN: calmodulin-like protein 4 [K02183]
  129563274: calmodulin-1-like [K02183]
  129563997: calmodulin-like [K02183]
  129564337: calmodulin-1-like [K02183]
  NGF (129541318): beta-nerve growth factor isoform X1 [K02582]
  PRKCA (129544793): protein kinase C alpha type isoform X1 [K02677; EC 2.7.11.13]
  NTRK1 (129540753): high affinity nerve growth factor receptor [K03176; EC 2.7.10.1]
  F2R (129563109): proteinase-activated receptor 1 [K03914]
  BDKRB2 (129550629): bradykinin receptor B1 [K03915]
  CHRM1 (129548449): muscarinic acetylcholine receptor M1 [K04129]
  CHRM2 (129552682): muscarinic acetylcholine receptor M2 [K04130]
  CHRM3 (129555841): muscarinic acetylcholine receptor M3 isoform X1 [K04131]
  129562455: muscarinic acetylcholine receptor M5 [K04133]
  129563413: muscarinic acetylcholine receptor M5 [K04133]
  ADRA1A (129556916): alpha-1A adrenergic receptor isoform X1 [K04135]
  ADRA1B (129558563): adrenergic receptor alpha-1B [K04136]
  ADRA1D (129560176): adrenergic receptor alpha-1D [K04137]
  ADRB1 (129555333): beta-1 adrenergic receptor [K04141]
  ADRB2 (129558283): beta-2 adrenergic receptor [K04142]
  ADRB3 (129549233): beta-3 adrenergic receptor isoform X1 [K04143]
  DRD1 (129563245): D(1A) dopamine receptor [K04144]
  HRH1 (129547730): histamine receptor H1 [K04149]
  HRH2 (129563102): histamine receptor H2 [K04150]
  HTR2C (129535136): 5-hydroxytryptamine receptor 2 [K04157]
  HTR2B (129537589): 5-hydroxytryptamine receptor 2 [K04157]
  HTR2A (129556252): 5-hydroxytryptamine receptor 2 [K04157]
  HTR4 (129559297): 5-hydroxytryptamine receptor 4 [K04160]
  129538489: 5-hydroxytryptamine receptor 5 [K04161]
  HTR5A (129552180): 5-hydroxytryptamine receptor 5 [K04161]
  HTR6 (129538615): 5-hydroxytryptamine receptor 6 [K04162]
  HTR7 (129555552): 5-hydroxytryptamine receptor 7 [K04163]
  AGTR1 (129546793): type-1 angiotensin II receptor [K04166]
  GRPR (129534970): gastrin-releasing peptide receptor [K04169]
  CXCR4 (129538394): C-X-C chemokine receptor type 4 [K04189]
  CCKAR (129561923): cholecystokinin A receptor [K04194]
  CCKBR (129553839): cholecystokinin B receptor [K04195]
  EDNRA (129542275): endothelin-1 receptor [K04197]
  NTSR1 (129555586): neurotensin receptor 1 [K04211]
  TACR1 (129539778): tachykinin receptor 1 [K04222]
  TACR2 (129555766): tachykinin receptor 2 [K04223]
  TACR3 (129561851): tachykinin receptor 3 [K04224]
  AVPR1A (129537060): arginine vasopressin receptor 1A [K04226]
  AVPR1B (129551125): arginine vasopressin receptor 1B [K04227]
  OXTR (129548046): oxytocin receptor [K04229]
  LHCGR (129539140): lutropin-choriogonadotropic hormone receptor [K04248]
  PTGER1 (129558504): prostaglandin E receptor 1 [K04258]
  PTGER3 (129540717): prostaglandin E receptor 3 [K04260]
  PTGFR (129541263): prostaglandin F receptor [K04262]
  TBXA2R (129558590): thromboxane A2 receptor [K04264]
  ADORA2A (129542479): adenosine receptor A2a [K04266]
  ADORA2B (129544185): adenosine receptor A2b [K04267]
  PTAFR (129538241): platelet-activating factor receptor [K04279]
  LTB4R2 (129562465): leukotriene B4 receptor 2 [K04297]
  CYSLTR1 (129564400): cysteinyl leukotriene receptor 1 [K04322]
  CYSLTR2 (129556266): cysteinyl leukotriene receptor 2 [K04323]
  CACNA1A (129559399): voltage-dependent P/Q-type calcium channel subunit alpha-1A [K04344]
  PRKACB (129540637): cAMP-dependent protein kinase catalytic subunit beta isoform X1 [K04345; EC 2.7.11.11]
  PRKACA (129558401): cAMP-dependent protein kinase catalytic subunit alpha isoform X1 [K04345; EC 2.7.11.11]
  PPP3CB (129555711): serine/threonine-protein phosphatase 2B catalytic subunit beta isoform isoform X1 [K04348; EC 3.1.3.16]
  PPP3CC (129556888): serine/threonine-protein phosphatase 2B catalytic subunit gamma isoform isoform X1 [K04348; EC 3.1.3.16]
  PPP3CA (129562133): protein phosphatase 3 catalytic subunit alpha isoform X1 [K04348; EC 3.1.3.16]
  EGF (129561712): LOW QUALITY PROTEIN: pro-epidermal growth factor [K04357]
  FGF16 (129534906): fibroblast growth factor 16 [K04358]
  FGF6 (129537016): fibroblast growth factor 6 isoform X1 [K04358]
  FGF3 (129548662): fibroblast growth factor 3 [K04358]
  FGF4 (129548663): fibroblast growth factor 4 [K04358]
  FGF20 (129549223): fibroblast growth factor 20 [K04358]
  FGF18 (129553142): fibroblast growth factor 18 [K04358]
  FGF10 (129553277): fibroblast growth factor 10 [K04358]
  FGF8 (129555960): fibroblast growth factor 8 [K04358]
  FGF9 (129556389): fibroblast growth factor 9 [K04358]
  FGF17 (129557346): fibroblast growth factor 17 [K04358]
  FGF22 (129559049): fibroblast growth factor 22 isoform X1 [K04358]
  FGF5 (129562082): fibroblast growth factor 5 [K04358]
  FGF7 (129562501): fibroblast growth factor 7 [K04358]
  PDGFA (129545815): platelet-derived growth factor subunit A [K04359]
  NTRK2 (129556974): BDNF/NT-3 growth factors receptor [K04360; EC 2.7.10.1]
  EGFR (129548207): epidermal growth factor receptor isoform X1 [K04361; EC 2.7.10.1]
  FGFR1 (129549407): fibroblast growth factor receptor 1 isoform X1 [K04362; EC 2.7.10.1]
  PDGFRA (129562088): platelet-derived growth factor receptor alpha [K04363; EC 2.7.10.1]
  NFATC1 (129549652): nuclear factor of activated T-cells, cytoplasmic 1 isoform X1 [K04446]
  CAMK2B (129552563): calcium/calmodulin-dependent protein kinase type II subunit beta isoform X1 [K04515; EC 2.7.11.17]
  CAMK2G (129555700): calcium/calmodulin-dependent protein kinase type II subunit gamma isoform X1 [K04515; EC 2.7.11.17]
  CAMK2A (129558512): calcium/calmodulin-dependent protein kinase type II subunit alpha [K04515; EC 2.7.11.17]
  CAMK2D (129562150): calcium/calmodulin-dependent protein kinase type II subunit delta isoform X1 [K04515; EC 2.7.11.17]
  GRM1 (129561218): metabotropic glutamate receptor 1 [K04603]
  GRM5 (129549079): metabotropic glutamate receptor 5 [K04604]
  GNAS (129561499): guanine nucleotide-binding protein G(s) subunit alpha isoforms short isoform X1 [K04632]
  129561531: neuroendocrine secretory protein 55 [K04632]
  GNAL (129549795): guanine nucleotide-binding protein G(olf) subunit alpha [K04633]
  GNAQ (129556766): guanine nucleotide-binding protein G(q) subunit alpha [K04634]
  GNA11 (129558678): guanine nucleotide-binding protein subunit alpha-11 [K04635]
  GNA14 (129556767): guanine nucleotide-binding protein subunit alpha-14 [K04636]
  GNA15 (129558760): guanine nucleotide-binding protein subunit alpha-15 [K04637]
  SPHK1 (129544690): sphingosine kinase 1 isoform X1 [K04718; EC 2.7.1.91]
  SPHK2 (129546581): sphingosine kinase 2 isoform X1 [K04718; EC 2.7.1.91]
  CHRNA7 (129550392): neuronal acetylcholine receptor subunit alpha-7 [K04809]
  CACNA1B (129539723): voltage-dependent N-type calcium channel subunit alpha-1B [K04849]
  CACNA1C (129535727): voltage-dependent L-type calcium channel subunit alpha-1C [K04850]
  CACNA1D (129547932): voltage-dependent L-type calcium channel subunit alpha-1D isoform X1 [K04851]
  CACNA1E (129551056): voltage-dependent R-type calcium channel subunit alpha-1E [K04852]
  CACNA1F (129564275): voltage-dependent L-type calcium channel subunit alpha-1F [K04853]
  CACNA1G (129544256): voltage-dependent T-type calcium channel subunit alpha-1G isoform X1 [K04854]
  CACNA1H (129545215): voltage-dependent T-type calcium channel subunit alpha-1H isoform X1 [K04855]
  CACNA1I (129535899): voltage-dependent T-type calcium channel subunit alpha-1I [K04856]
  CACNA1S (129551192): voltage-dependent L-type calcium channel subunit alpha-1S [K04857]
  ITPR1 (129548039): inositol 1,4,5-trisphosphate receptor type 1 [K04958]
  ITPR2 (129536224): inositol 1,4,5-trisphosphate receptor type 2 isoform X1 [K04959]
  ITPR3 (129543844): inositol 1,4,5-trisphosphate receptor type 3 isoform X1 [K04960]
  RYR1 (129546860): ryanodine receptor 1 isoform X1 [K04961]
  RYR2 (129555843): ryanodine receptor 2 [K04962]
  RYR3 (129562454): ryanodine receptor 3 isoform X1 [K04963]
  MCOLN1 (129558315): mucolipin 1 [K04992]
  MCOLN2 (129541596): mucolipin 2 [K04993]
  MCOLN3 (129541482): mucolipin 3 [K04994]
  ERBB2 (129544356): receptor tyrosine-protein kinase erbB-2 [K05083; EC 2.7.10.1]
  ERBB3 (129535701): receptor tyrosine-protein kinase erbB-3 [K05084; EC 2.7.10.1]
  ERBB4 (129538320): receptor tyrosine-protein kinase erbB-4 isoform X1 [K05085; EC 2.7.10.1]
  PDGFRB (129558396): platelet-derived growth factor receptor beta isoform X1 [K05089; EC 2.7.10.1]
  FGFR2 (129555293): fibroblast growth factor receptor 2 isoform X1 [K05093; EC 2.7.10.1]
  FGFR3 (129561939): fibroblast growth factor receptor 3 isoform X1 [K05094; EC 2.7.10.1]
  FGFR4 (129559284): fibroblast growth factor receptor 4 [K05095; EC 2.7.10.1]
  FLT1 (129556364): vascular endothelial growth factor receptor 1 [K05096; EC 2.7.10.1]
  FLT4 (129559190): vascular endothelial growth factor receptor 3 isoform X1 [K05097; EC 2.7.10.1]
  KDR (129561762): vascular endothelial growth factor receptor 2 isoform X1 [K05098; EC 2.7.10.1]
  MET (129552423): hepatocyte growth factor receptor isoform X1 [K05099; EC 2.7.10.1]
  MST1R (129547851): macrophage-stimulating protein receptor isoform X1 [K05100; EC 2.7.10.1]
  NTRK3 (129550256): NT-3 growth factor receptor isoform X1 [K05101; EC 2.7.10.1]
  RET (129555834): proto-oncogene tyrosine-protein kinase receptor Ret [K05126; EC 2.7.10.1]
  GRIN1 (129539066): glutamate receptor ionotropic, NMDA 1 [K05208]
  GRIN2A (129545368): glutamate receptor ionotropic, NMDA 2A [K05209]
  GRIN2B (129536255): glutamate receptor ionotropic, NMDA 2B [K05210]
  GRIN2C (129538079): glutamate receptor ionotropic, NMDA 2C isoform X1 [K05211]
  GRIN2D (129546598): glutamate receptor ionotropic, NMDA 2D [K05212]
  GRIN3B (129558929): glutamate receptor ionotropic, NMDA 3B [K05214]
  P2RX2 (129542559): P2X purinoceptor 2 [K05216]
  P2RX3 (129554151): P2X purinoceptor 3 [K05217]
  P2RX4 (129542225): P2X purinoceptor 4 [K05218]
  P2RX5 (129541736): P2X purinoceptor 5 [K05219]
  P2RX7 (129542778): P2X purinoceptor 7 [K05220]
  P2RX6 (129542480): P2X purinoceptor 6 [K05221]
  VEGFA (129543220): vascular endothelial growth factor A [K05448]
  VEGFC (129549287): vascular endothelial growth factor C [K05449]
  VEGFD (129564310): vascular endothelial growth factor D isoform X1 [K05449]
  PDGFC (129542873): platelet-derived growth factor C isoform X1 [K05450]
  PDGFD (129554238): platelet-derived growth factor D isoform X1 [K05450]
  GDNF (129553310): glial cell line-derived neurotrophic factor isoform X1 [K05452]
  HGF (129552336): hepatocyte growth factor isoform X1 [K05460]
  DRD5 (129562107): dopamine receptor D5 [K05840]
  SLC8A1 (129539073): solute carrier family 8 (sodium/calcium exchanger) [K05849]
  SLC8A2 (129546193): solute carrier family 8 (sodium/calcium exchanger) [K05849]
  SLC8A3 (129562740): solute carrier family 8 (sodium/calcium exchanger) [K05849]
  ATP2B1 (129536950): plasma membrane calcium-transporting ATPase 1 isoform X1 [K05850; EC 7.2.2.10]
  ATP2B2 (129547733): plasma membrane calcium-transporting ATPase 2 isoform X1 [K05850; EC 7.2.2.10]
  ATP2B4 (129551784): plasma membrane calcium-transporting ATPase 4 isoform X1 [K05850; EC 7.2.2.10]
  ATP2B3 (129564298): plasma membrane calcium-transporting ATPase 3 [K05850; EC 7.2.2.10]
  ATP2A3 (129541748): sarcoplasmic/endoplasmic reticulum calcium ATPase 3 isoform X1 [K05853; EC 7.2.2.10]
  ATP2A2 (129542629): sarcoplasmic/endoplasmic reticulum calcium ATPase 2 isoform X1 [K05853; EC 7.2.2.10]
  ATP2A1 (129545483): sarcoplasmic/endoplasmic reticulum calcium ATPase 1 [K05853; EC 7.2.2.10]
  PLCD4 (129537808): 1-phosphatidylinositol 4,5-bisphosphate phosphodiesterase delta-4 isoform X1 [K05857; EC 3.1.4.11]
  PLCD3 (129544503): 1-phosphatidylinositol 4,5-bisphosphate phosphodiesterase delta-3 isoform X1 [K05857; EC 3.1.4.11]
  PLCD1 (129548145): 1-phosphatidylinositol 4,5-bisphosphate phosphodiesterase delta-1 isoform X1 [K05857; EC 3.1.4.11]
  PLCB3 (129548814): 1-phosphatidylinositol 4,5-bisphosphate phosphodiesterase beta-3 isoform X1 [K05858; EC 3.1.4.11]
  PLCB4 (129556526): 1-phosphatidylinositol 4,5-bisphosphate phosphodiesterase beta-4 isoform X1 [K05858; EC 3.1.4.11]
  PLCB1 (129556560): 1-phosphatidylinositol 4,5-bisphosphate phosphodiesterase beta-1 isoform X1 [K05858; EC 3.1.4.11]
  PLCB2 (129563187): 1-phosphatidylinositol 4,5-bisphosphate phosphodiesterase beta-2 isoform X1 [K05858; EC 3.1.4.11]
  PLCG2 (129547229): 1-phosphatidylinositol 4,5-bisphosphate phosphodiesterase gamma-2 [K05859; EC 3.1.4.11]
  PLCE1 (129555525): 1-phosphatidylinositol 4,5-bisphosphate phosphodiesterase epsilon-1 isoform X1 [K05860; EC 3.1.4.11]
  PLCZ1 (129536847): 1-phosphatidylinositol 4,5-bisphosphate phosphodiesterase zeta-1 [K05861; EC 3.1.4.11]
  VDAC1 (129558217): voltage-dependent anion-selective channel protein 1 [K05862]
  SLC25A5 (129535024): ADP/ATP translocase 2 [K05863]
  SLC25A31 (129542617): ADP/ATP translocase 4 [K05863]
  SLC25A4 (129549309): ADP/ATP translocase 1 [K05863]
  SLC25A6 (129564629): ADP/ATP translocase 3 [K05863]
  TNNC1 (129547910): troponin C, slow skeletal and cardiac muscles [K05865]
  CAMK4 (129559029): calcium/calmodulin-dependent protein kinase type IV isoform X1 [K05869; EC 2.7.11.17]
  PTK2B (129556920): protein-tyrosine kinase 2-beta isoform X1 [K05871; EC 2.7.10.2]
  PPP3R1 (129539040): calcineurin subunit B type 1 [K06268]
  PHKA2 (129534873): phosphorylase b kinase regulatory subunit alpha, liver isoform isoform X1 [K07190]
  PHKA1 (129535225): phosphorylase b kinase regulatory subunit alpha, skeletal muscle isoform isoform X1 [K07190]
  PHKB (129547131): phosphorylase b kinase regulatory subunit beta isoform X1 [K07190]
  ADCY1 (129552085): adenylate cyclase type 1 [K08041; EC 4.6.1.1]
  ADCY2 (129553378): adenylate cyclase type 2 [K08042; EC 4.6.1.1]
  ADCY3 (129539229): adenylate cyclase type 3 [K08043; EC 4.6.1.1]
  ADCY4 (129562463): adenylate cyclase type 4 [K08044; EC 4.6.1.1]
  ADCY7 (129547117): adenylate cyclase type 7 isoform X1 [K08047; EC 4.6.1.1]
  ADCY8 (129560440): adenylate cyclase type 8 [K08048; EC 4.6.1.1]
  ADCY9 (129545325): adenylate cyclase type 9 [K08049; EC 4.6.1.1]
  TGFA (129539010): protransforming growth factor alpha isoform X1 [K08774]
  CAMK1 (129548058): calcium/calmodulin-dependent protein kinase type 1 isoform X1 [K08794; EC 2.7.11.17]
  CAMK1G (129551044): LOW QUALITY PROTEIN: calcium/calmodulin-dependent protein kinase type 1G [K08794; EC 2.7.11.17]
  CAMK1D (129557096): calcium/calmodulin-dependent protein kinase type 1D isoform X1 [K08794; EC 2.7.11.17]
  PPIF (129555671): peptidyl-prolyl cis-trans isomerase F, mitochondrial [K09565; EC 5.2.1.8]
  TNNC2 (129564253): troponin C, skeletal muscle [K12042]
  NOS1 (129542907): nitric oxide synthase, brain isoform X1 [K13240; EC 1.14.13.39]
  NOS2 (129540556): nitric oxide synthase, inducible isoform X1 [K13241; EC 1.14.13.39]
  NOS3 (129552779): nitric oxide synthase, endothelial [K13242; EC 1.14.13.39]
  PDE1B (129536515): dual specificity calcium/calmodulin-dependent 3',5'-cyclic nucleotide phosphodiesterase 1B isoform X1 [K13755; EC 3.1.4.17]
  PDE1A (129537946): dual specificity calcium/calmodulin-dependent 3',5'-cyclic nucleotide phosphodiesterase 1A isoform X1 [K13755; EC 3.1.4.17]
  PDE1C (129552476): dual specificity calcium/calmodulin-dependent 3',5'-cyclic nucleotide phosphodiesterase 1C isoform X1 [K13755; EC 3.1.4.17]
  TPCN2 (129548667): two pore calcium channel protein 2 [K14077]
  VDAC2 (129555687): voltage-dependent anion-selective channel protein 2 [K15040]
  VDAC3 (129549434): voltage-dependent anion-selective channel protein 3 [K15041]
  129560157: voltage-dependent anion channel protein 3 [K15041]
  129562882: voltage-dependent anion channel protein 3 [K15041]
  TFEB (129543219): transcription factor EB isoform X1 [K15590]
  ORAI1 (129542715): calcium release-activated calcium channel protein 1 isoform X1 [K16056]
  129534887: LOW QUALITY PROTEIN: protein orai-2-like [K16057]
  ORAI2 (129545648): protein orai-2 isoform X1 [K16057]
  ORAI3 (129545550): protein orai-3 [K16058]
  STIM1 (129554607): stromal interaction molecule 1 isoform X1 [K16059]
  VEGFB (129548822): vascular endothelial growth factor B isoform X1 [K16858]
  TPCN1 (129542215): two pore calcium channel protein 1 [K16896]
  NFATC2 (129535111): nuclear factor of activated T-cells, cytoplasmic 2 isoform X1 [K17332]
  NFATC3 (129546977): nuclear factor of activated T-cells, cytoplasmic 3 isoform X1 [K17333]
  NFATC4 (129562963): nuclear factor of activated T-cells, cytoplasmic 4 [K17334]
  PDGFB (129536369): platelet-derived growth factor subunit B [K17386]
  STIM2 (129561551): stromal interaction molecule 2 [K18196]
  FGF1 (129559536): fibroblast growth factor 1 [K18496]
  FGF2 (129542296): LOW QUALITY PROTEIN: fibroblast growth factor 2 [K18497]
  PRKCB (129545462): protein kinase C beta type isoform X1 [K19662; EC 2.7.11.13]
  PRKCG (129546400): protein kinase C gamma type [K19663; EC 2.7.11.13]
  MCU (129555725): calcium uniporter protein, mitochondrial isoform X1 [K20858]
  FGF23 (129536537): fibroblast growth factor 23 [K22428]
  FGF21 (129546182): fibroblast growth factor 21 [K22429]
  FGF19 (129548328): fibroblast growth factor 19 [K22603]
  MST1 (129547847): hepatocyte growth factor-like protein [K23441]
  CASQ2 (129540859): calsequestrin 2 [K23445]
  TRDN (129561182): triadin [K23449]
  HRC (129546557): sarcoplasmic reticulum histidine-rich calcium-binding protein [K23450]
  CASQ1 (129541557): calsequestrin 1 [K23468]
  ARLN (129561523): another-regulin [K26467]
